AGORA2 Clostridium sphenoides JCM 1415: Pentose phosphate pathway
Organism: Clostridium sphenoides JCM 1415
20 reactions and 45 genes.

reaction | equation | compartment | EC | gene rule | PMID
5-dehydro-D-gluconate reductase | 5-Dehydro-D-gluconate + proton + Nicotinamide adenine dinucleotide phosphate - reduced <=> D-gluconate + Nicotinamide adenine dinucleotide phosphate | cytosol | 1.1.1.69 | BMX69_RS17995 | -
gluconokinase | ATP + D-gluconate => 6-Phospho-D-gluconate + ADP + proton | cytosol | 2.7.1.12 | BMX69_RS18010 | -
Deoxyribokinase | ATP + 2-deoxy-D-ribose => 2-deoxy-D-ribose 5-phosphate(2-) + ADP + proton | cytosol | 2.7.1.15 | BMX69_RS13305 or BMX69_RS22565 or BMX69_RS14490 or BMX69_RS06745 or BMX69_RS07510 or BMX69_RS21155 or BMX69_RS21115 | -
2-Deoxy-D-ribose-5-phosphate acetaldehyde-lyase | 2-deoxy-D-ribose 5-phosphate(2-) <=> Acetaldehyde + Glyceraldehyde 3-phosphate | cytosol | 4.1.2.4 | BMX69_RS06740 or BMX69_RS18335 or BMX69_RS15100 or BMX69_RS09025 | -
2-dehydro-3-deoxy-D-gluconate-6-phosphate | 2-Dehydro-3-deoxy-D-gluconate 6-phosphate <=> Glyceraldehyde 3-phosphate + Pyruvate | cytosol | 4.1.2.14 | (BMX69_RS05070 or BMX69_RS03430 or BMX69_RS12005) and (BMX69_RS05070 or BMX69_RS03430 or BMX69_RS12005) | -
Transaldolase | Glyceraldehyde 3-phosphate + Sedoheptulose 7-phosphate <=> D-Erythrose 4-phosphate + D-Fructose 6-phosphate | cytosol | 2.2.1.2 | BMX69_RS00560 or BMX69_RS03365 or BMX69_RS03785 or BMX69_RS02370 | -
Sedoheptulose 1,7-bisphosphate D-glyceraldehyde-3-phosphate-lyase | Sedoheptulose 1,7-bisphosphate <=> Dihydroxyacetone phosphate + D-Erythrose 4-phosphate | cytosol | 4.1.2.13 | BMX69_RS16720 or BMX69_RS06035 or BMX69_RS02570 or BMX69_RS13300 or BMX69_RS22315 | -
Transketolase | D-Erythrose 4-phosphate + D-xylulose 5-phosphate(2-) <=> D-Fructose 6-phosphate + Glyceraldehyde 3-phosphate | cytosol | 2.2.1.1 | BMX69_RS20210 or (BMX69_RS00545 or BMX69_RS18935 or BMX69_RS03795) or (BMX69_RS03790 or BMX69_RS18940 or BMX69_RS00540) | -
Transketolase | alpha-D-Ribose 5-phosphate + D-xylulose 5-phosphate(2-) <=> Glyceraldehyde 3-phosphate + Sedoheptulose 7-phosphate | cytosol | 2.2.1.1 | BMX69_RS20210 or (BMX69_RS03795 or BMX69_RS18935 or BMX69_RS00545) or (BMX69_RS00540 or BMX69_RS03790 or BMX69_RS18940) | -
ATPSedoheptulose 7-phosphate 1-phosphotransferase | ATP + Sedoheptulose 7-phosphate => ADP + proton + Sedoheptulose 1,7-bisphosphate | cytosol | 2.7.1.11 | BMX69_RS09175 or BMX69_RS20680 or BMX69_RS01575 | -
2-Deoxy-D-Ribose 1-Phosphate 1, 5-Phosphomutase Ec:5.4.2.7 | 2-Deoxy-D-ribose 1-phosphate <=> 2-deoxy-D-ribose 5-phosphate(2-) | cytosol | 5.4.2.7 | BMX69_RS06150 | -
6-Phosphogluconolactonase | 6-phospho-D-glucono-1,5-lactone + Water => 6-Phospho-D-gluconate + proton | cytosol | 3.1.1.31 | BMX69_RS17565 or BMX69_RS07225 | -
Phosphopentomutase | alpha-D-Ribose 1-phosphate <=> alpha-D-Ribose 5-phosphate | cytosol | 5.4.2.-, 5.4.2.2, 5.4.2.7 | BMX69_RS06150 | -
Phosphoribosylpyrophosphate Synthetase | ATP + alpha-D-Ribose 5-phosphate <=> AMP + proton + 5-Phospho-alpha-D-ribose 1-diphosphate | cytosol | 2.7.6.1 | BMX69_RS08120 or BMX69_RS20335 | -
Ribose-5-Phosphate Isomerase | alpha-D-Ribose 5-phosphate <=> D-ribulose 5-phosphate(2-) | cytosol | 5.3.1.6 | BMX69_RS17555 | -
Ribulose 5-Phosphate 3-Epimerase | D-ribulose 5-phosphate(2-) <=> D-xylulose 5-phosphate(2-) | cytosol | 5.1.3.1 | BMX69_RS08215 | -
Ribokinase | ATP + D-ribose => ADP + proton + alpha-D-Ribose 5-phosphate | cytosol | 2.7.1.15 | BMX69_RS21155 or BMX69_RS21115 or BMX69_RS22565 or BMX69_RS14490 or BMX69_RS06745 or BMX69_RS07510 or BMX69_RS13305 | -
D-Ribulokinase | ATP + D-ribulose => ADP + proton + D-ribulose 5-phosphate(2-) | cytosol | 2.7.1.47 | BMX69_RS16195 | -
L-ribulokinase (L-ribulose) | ATP + L-Ribulose => ADP + proton + L-Ribulose 5-phosphate | cytosol | 2.7.1.16 | BMX69_RS16195 | -
Xylulokinase | ATP + D-xylulose => ADP + proton + D-xylulose 5-phosphate(2-) | cytosol | 2.7.1.17 | BMX69_RS03360 or BMX69_RS06040 | -

Genes: BMX69_RS17995, BMX69_RS13305, BMX69_RS22565, BMX69_RS14490, BMX69_RS06745, BMX69_RS07510, BMX69_RS21155, BMX69_RS21115, BMX69_RS06740, BMX69_RS18335, BMX69_RS15100, BMX69_RS09025, BMX69_RS05070, BMX69_RS03430, BMX69_RS12005, BMX69_RS16720, BMX69_RS06035, BMX69_RS02570, BMX69_RS13300, BMX69_RS22315, BMX69_RS18010, BMX69_RS09175, BMX69_RS20680, BMX69_RS01575, BMX69_RS17565, BMX69_RS07225, BMX69_RS06150, BMX69_RS08120, BMX69_RS20335, BMX69_RS16195, BMX69_RS08215, BMX69_RS17555, BMX69_RS00560, BMX69_RS03365, BMX69_RS03785, BMX69_RS02370, BMX69_RS20210, BMX69_RS03795, BMX69_RS18935, BMX69_RS00545, BMX69_RS00540, BMX69_RS03790, BMX69_RS18940, BMX69_RS03360, BMX69_RS06040